Organism: Paraburkholderia steynii. Proteins placed by automatic annotation (unreviewed entries).

Sub-pathway: D-ribose 5-phosphate from D-ribulose 5-phosphate (non-oxidative stage)
Step 1 of 1: ribose-5-phosphate isomerase (EC 5.3.1.6). Genes: rpiA (SAMN04487926_10683, A0A7Z7FHV1)
  aldehydo-D-ribose 5-phosphate = D-ribulose 5-phosphate [RHEA:14657]

Sub-pathway: D-glyceraldehyde 3-phosphate and beta-D-fructose 6-phosphate from D-ribose 5-phosphate and D-xylulose 5-phosphate (non-oxidative stage)
Step 2 of 3: transaldolase (EC 2.2.1.2). Genes: tal (BZM27_38180, A0A4R0X3W3), tal (SAMN04487926_11152, A0A7Z7B7Q0)
  D-sedoheptulose 7-phosphate + D-glyceraldehyde 3-phosphate = D-erythrose 4-phosphate + beta-D-fructose 6-phosphate [RHEA:17053]

Sub-pathway: D-ribulose 5-phosphate from D-glucose 6-phosphate (oxidative stage)
Step 1 of 3: glucose-6-phosphate dehydrogenase (NADP(+)) (EC 1.1.1.49); glucose-6-phosphate dehydrogenase [NAD(P)(+)] (EC 1.1.1.363). Genes: zwf (BZM27_39595, A0A4R0X7Z1), zwf (BZM27_26120, A0A4R0XF86), zwf (SAMN04487926_13128, A0A7Z7BEN6), zwf (SAMN04487926_1285, A0A7Z7FM43)
  D-glucose 6-phosphate + NADP(+) = 6-phospho-D-glucono-1,5-lactone + NADPH + H(+) [RHEA:15841]
Step 2 of 3: 6-phosphogluconolactonase (EC 3.1.1.31). Genes: pgl (SAMN04487926_12928, A0A7Z7BE63)
  6-phospho-D-glucono-1,5-lactone + H2O = 6-phospho-D-gluconate + H(+) [RHEA:12556]
Step 3 of 3: phosphogluconate dehydrogenase (NADP(+)-dependent, decarboxylating) (EC 1.1.1.44). Genes: SAMN04487926_104363 (A0A7Z7B3M5)
  6-phospho-D-gluconate + NADP(+) = D-ribulose 5-phosphate + CO2 + NADPH [RHEA:10116]

Not placed at a step:
Other members. Genes: zwf (SAMN04487926_12927, A0A7Z7BE83)

Pathway: pentose phosphate pathway (carbohydrate degradation) in Paraburkholderia steynii.
